Organism: Tarenaya hassleriana
Source: SpiderflowerCyc enzyme list, placed on PMN pathways by enzyme name (computationally predicted pathway/genome database)

Steps:
1. GTP + 2 hydroxyl radical => 8-oxo-GTP + H2O (spontaneous)
2. 8-oxo-GTP + H2O => H+ + 8-oxo-GMP + diphosphate (EC 3.6.1.55)
   no enzyme is linked to this step in the database
3. dGTP + 2 hydroxyl radical => 8-oxo-dGTP + H2O (spontaneous)
4. 8-oxo-dGTP + H2O => H+ + 8-oxo-dGMP + diphosphate (EC 3.6.1.55)
   enzyme: 8-oxo-dGTP diphosphatase, encoded by LOC104816473, LOC104821971

Genes (2): LOC104816473, LOC104821971

The pathway described above is: oxidized GTP and dGTP detoxification

Identifier: PWY-6502
Synonyms: oxidized GTP and dGTP detoxification I; oxidized guanosine triphosphate and deoxyguanosine triphosphate detoxification I; 8-oxo-7,8-dihydro-guanosine-triphosphate and 8-oxo-7,8-dihydro-deoxyguanosine-triphosphate I
Pathway class: Metabolic Clusters; 8-oxo-GTP and 8-oxo-dGTP Detoxification
Evidence in the reference record: experimental

Summary (from the reference record of this pathway):
General background Maintenance of genomic and transcriptomic integrity is a vital goal of all organisms. Cells are often subjected to reactive oxygen species (ROS), such as hydroxyl radical, that can arise from due to oxidative stress, ionizing radiation, and certain aspects of normal cellular metabolism. These ROS can modify nucletide bases and cause problems during DNA replication and RNA transcription. This damage can occur on free nucleotides or in the context of DNA or RNA macromolecules. Organisms have evolved several strategies for trying to combat the damage that can be caused by oxidative stress, including this pathway that is involved in eliminating a source of potentially mutagenic nucleotides before they can be used for DNA replication or mRNA transcription. Oxidation of the free GTP and dGTP can occur spontaneously in cells when a hydroxyl radical attacks the C8 position of the purine base guanine [PMID 16863995]. If the 8-oxo-7,8-dihydro-2'-dGTP is incorporated into DNA, it can mispair with a C or an A and lead to G:C ->T:A or A:T -> C:G transversions respectively, although the A:T to C:G transversion seems to be more common in vivo ([PMID 1309939]). Similarly, an 8-oxo-7,8-dihydro-2'-GTP can be incorrectly incorporated opposite an adenosine residue during RNA transcription [PMID 17804481]. To prevent these errors, a Nudix hydrolase acts to remove a pyrophophate group from the oxidized nucelotides, thus, rendering them incompetent for incorporation into DNA or RNA. It is important to note that there is evidence from humans that 8-oxo-7,8-dihydro-2'-dGMP cannot be re-phosphorylated by the guanylate kinase enzyme [PMID 7819228]. Oxidized (d)GTP appears to be a potentially major source of genetic lesions. Both mutant E.coli and eukaryotes show marked increases in DNA and RNA errors when this pathway is blocked. And the errors caused by the failure of this pathway may be linked to cancer and other DNA-damage related diseases [PMID 1309939, 17804481]. About this pathway The ROS-induced steps shown in this pathway occur spontaneously. The subsequent de-toxification of the damaged free nucleotides is carried out by the members of the Nudix family of hydrolases. MutT from E.coli was the first characterized protein shown to have this protective pyrophosphatase activity [PMID 9311918]. Homologs of this protein have been functionally characterized in species as distantly related as humans [PMID 1332067], the yeast S. cerevisiae [PMID 15475388], and Arabidopsis plants [PMID 15878881, 17804481] suggesting that this is a widely conserved pathway for preventing genomic and transcriptomic errors in the presence of ROS. In humans, 8-oxo-dGMP is further degraded to 8-oxo-deoxyguanosine which can exit through the cell membrane, and end up in the urine where it is used as a diagnostic measurement of oxidative stress [PMID 7819228]. It is unclear what downstream steps are used to remove or recycle 8-oxo-GMP or 8-oxo-dGMP in other organisms.
